EMBL GEMs Izhakiella capsodis N6PO6: Cell Envelope Biosynthesis
Organism: Izhakiella capsodis N6PO6
134 reactions and 54 genes.
The model file names no subsystems; reactions are grouped by the subsystem or pathway that their identifiers have in BiGG, VMH, KEGG or MetaCyc, so a group may be only a fragment of its pathway.

1. 3-oxoacyl-[acyl-carrier-protein] reductase (n-C4:0), EC 1.1.1.100
   Acetoacetyl-ACP + H+ + NADPH ⇌ (3R)-3-Hydroxyacyl-[acyl-carrier protein] + NADP+  (cytosol)
   Genes: WP_092874210.1 or WP_092876946.1 or WP_092876972.1

2. 3-hydroxyacyl-[acyl-carrier-protein] dehydratase (n-C4:0), EC 4.2.1.58
   (3R)-3-Hydroxyacyl-[acyl-carrier protein] → But-2-enoyl-[acyl-carrier protein] + H2O  (cytosol)
   Genes: WP_092874034.1 or WP_092876234.1

3. Enoyl-[acyl-carrier-protein] reductase (NADH) (n-C4:0), EC 2.3.1.-
   But-2-enoyl-[acyl-carrier protein] + H+ + NADH → Butyryl-ACP (n-C4:0ACP) + NAD+  (cytosol)
   Genes: WP_092874726.1

4. 3-oxoacyl-[acyl-carrier-protein] synthase (n-C6:0), EC 2.3.1.86
   Butyryl-ACP (n-C4:0ACP) + H+ + Malonyl-[acyl-carrier protein] → 3-Oxohexanoyl-[acyl-carrier protein] + Acyl carrier protein + CO2  (cytosol)
   Genes: WP_092874215.1 or WP_092877239.1 or WP_092877252.1 or WP_092877379.1

5. 3-oxoacyl-[acyl-carrier-protein] reductase (n-C6:0), EC 2.3.1.86
   3-Oxohexanoyl-[acyl-carrier protein] + H+ + NADPH ⇌ (R)-3-Hydroxyhexanoyl-[acyl-carrier protein] + NADP+  (cytosol)
   Genes: WP_092874210.1 or WP_092876946.1 or WP_092876972.1

6. 3-hydroxyacyl-[acyl-carrier-protein] dehydratase (n-C6:0), EC 4.2.1.59
   (R)-3-Hydroxyhexanoyl-[acyl-carrier protein] → H2O + Trans-Hex-2-enoyl-[acyl-carrier protein]  (cytosol)
   Genes: WP_092874034.1 or WP_092876234.1

7. Enoyl-[acyl-carrier-protein] reductase (NADH) (n-C6:0), EC 2.3.1.-
   H+ + NADH + Trans-Hex-2-enoyl-[acyl-carrier protein] → Hexanoyl-ACP (n-C6:0ACP) + NAD+  (cytosol)
   Genes: WP_092874726.1

8. 3-oxoacyl-[acyl-carrier-protein] synthase (n-C8:0), EC 2.3.1.86
   H+ + Hexanoyl-ACP (n-C6:0ACP) + Malonyl-[acyl-carrier protein] → 3-Oxooctanoyl-[acyl-carrier protein] + Acyl carrier protein + CO2  (cytosol)
   Genes: WP_092874215.1 or WP_092877239.1 or WP_092877252.1 or WP_092877379.1

9. 3-oxoacyl-[acyl-carrier-protein] reductase (n-C8:0), EC 2.3.1.86
   3-Oxooctanoyl-[acyl-carrier protein] + H+ + NADPH ⇌ (R)-3-Hydroxyoctanoyl-[acyl-carrier protein] + NADP+  (cytosol)
   Genes: WP_092874210.1 or WP_092876946.1 or WP_092876972.1

10. 3-hydroxyacyl-[acyl-carrier-protein] dehydratase (n-C8:0), EC 4.2.1.59
   (R)-3-Hydroxyoctanoyl-[acyl-carrier protein] → H2O + Trans-Oct-2-enoyl-[acyl-carrier protein]  (cytosol)
   Genes: WP_092874034.1 or WP_092876234.1

11. Enoyl-[acyl-carrier-protein] reductase (NADH) (n-C8:0), EC 2.3.1.-
   H+ + NADH + Trans-Oct-2-enoyl-[acyl-carrier protein] → NAD+ + Octanoyl-ACP (n-C8:0ACP)  (cytosol)
   Genes: WP_092874726.1

12. 3-oxoacyl-[acyl-carrier-protein] synthase (n-C10:0), EC 2.3.1.86
   H+ + Malonyl-[acyl-carrier protein] + Octanoyl-ACP (n-C8:0ACP) → 3-Oxodecanoyl-[acyl-carrier protein] + Acyl carrier protein + CO2  (cytosol)
   Genes: WP_092874215.1 or WP_092877239.1 or WP_092877252.1 or WP_092877379.1

13. 3-oxoacyl-[acyl-carrier-protein] reductase (n-C10:0), EC 2.3.1.86
   3-Oxodecanoyl-[acyl-carrier protein] + H+ + NADPH ⇌ (R)-3-Hydroxydecanoyl-[acyl-carrier protein] + NADP+  (cytosol)
   Genes: WP_092874210.1 or WP_092876946.1 or WP_092876972.1

14. 3-hydroxyacyl-[acyl-carrier-protein] dehydratase (n-C10:0), EC 4.2.1.59
   (R)-3-Hydroxydecanoyl-[acyl-carrier protein] → H2O + Trans-Dec-2-enoyl-[acyl-carrier protein]  (cytosol)
   Genes: WP_092874034.1 or WP_092876234.1

15. Enoyl-[acyl-carrier-protein] reductase (NADH) (n-C10:0), EC 2.3.1.-
   H+ + NADH + Trans-Dec-2-enoyl-[acyl-carrier protein] → Decanoyl-ACP (n-C10:0ACP) + NAD+  (cytosol)
   Genes: WP_092874726.1

16. 3-oxoacyl-[acyl-carrier-protein] synthase (n-C12:0), EC 2.3.1.86
   Decanoyl-ACP (n-C10:0ACP) + H+ + Malonyl-[acyl-carrier protein] → 3-Oxododecanoyl-[acyl-carrier protein] + Acyl carrier protein + CO2  (cytosol)
   Genes: WP_092874215.1 or WP_092877239.1 or WP_092877252.1 or WP_092877379.1

17. 3-oxoacyl-[acyl-carrier-protein] reductase (n-C12:0), EC 2.3.1.86
   3-Oxododecanoyl-[acyl-carrier protein] + H+ + NADPH ⇌ (R)-3-Hydroxydodecanoyl-[acyl-carrier protein] + NADP+  (cytosol)
   Genes: WP_092874210.1 or WP_092876946.1 or WP_092876972.1

18. 3-hydroxyacyl-[acyl-carrier-protein] dehydratase (n-C12:0), EC 4.2.1.59
   (R)-3-Hydroxydodecanoyl-[acyl-carrier protein] → H2O + Trans-Dodec-2-enoyl-[acyl-carrier protein]  (cytosol)
   Genes: WP_092874034.1 or WP_092876234.1

19. Enoyl-[acyl-carrier-protein] reductase (NADH) (n-C12:0), EC 2.3.1.-
   H+ + NADH + Trans-Dodec-2-enoyl-[acyl-carrier protein] → Dodecanoyl-ACP (n-C12:0ACP) + NAD+  (cytosol)
   Genes: WP_092874726.1

20. 3-oxoacyl-[acyl-carrier-protein] synthase (n-C14:0), EC 2.3.1.86
   Dodecanoyl-ACP (n-C12:0ACP) + H+ + Malonyl-[acyl-carrier protein] → 3-Oxotetradecanoyl-[acyl-carrier protein] + Acyl carrier protein + CO2  (cytosol)
   Genes: WP_092874215.1 or WP_092877239.1 or WP_092877252.1 or WP_092877379.1

21. 3-oxoacyl-[acyl-carrier-protein] reductase (n-C14:0), EC 2.3.1.86
   3-Oxotetradecanoyl-[acyl-carrier protein] + H+ + NADPH ⇌ (R)-3-Hydroxytetradecanoyl-[acyl-carrier protein] + NADP+  (cytosol)
   Genes: WP_092874210.1 or WP_092876946.1 or WP_092876972.1

22. 3-hydroxyacyl-[acyl-carrier-protein] dehydratase (n-C14:0), EC 4.2.1.59
   (R)-3-Hydroxytetradecanoyl-[acyl-carrier protein] → H2O + Trans-Tetradec-2-enoyl-[acyl-carrier protein]  (cytosol)
   Genes: WP_092874034.1 or WP_092876234.1

23. Enoyl-[acyl-carrier-protein] reductase (NADH) (n-C14:0), EC 2.3.1.-
   H+ + NADH + Trans-Tetradec-2-enoyl-[acyl-carrier protein] → Myristoyl-ACP (n-C14:0ACP) + NAD+  (cytosol)
   Genes: WP_092874726.1

24. 3-oxoacyl-[acyl-carrier-protein] synthase (n-C16:0), EC 2.3.1.86
   H+ + Malonyl-[acyl-carrier protein] + Myristoyl-ACP (n-C14:0ACP) → 3-Oxohexadecanoyl-[acyl-carrier protein] + Acyl carrier protein + CO2  (cytosol)
   Genes: WP_092874215.1 or WP_092877239.1 or WP_092877252.1 or WP_092877379.1

25. 3-oxoacyl-[acyl-carrier-protein] reductase (n-C16:0), EC 2.3.1.86
   3-Oxohexadecanoyl-[acyl-carrier protein] + H+ + NADPH ⇌ R-3-hydroxypalmitoyl-[acyl-carrier protein] + NADP+  (cytosol)
   Genes: WP_092874210.1 or WP_092876946.1 or WP_092876972.1

26. 3-hydroxyacyl-[acyl-carrier-protein] dehydratase (n-C16:0), EC 4.2.1.59
   R-3-hydroxypalmitoyl-[acyl-carrier protein] → H2O + Trans-Hexadec-2-enoyl-[acyl-carrier protein]  (cytosol)
   Genes: WP_092874034.1 or WP_092876234.1

27. Enoyl-[acyl-carrier-protein] reductase (NADH) (n-C16:0), EC 1.3.1.9
   H+ + NADH + Trans-Hexadec-2-enoyl-[acyl-carrier protein] → NAD+ + Palmitoyl-ACP (n-C16:0ACP)  (cytosol)
   Genes: WP_092874726.1

28. 3-oxoacyl-[acyl-carrier-protein] synthase (n-C18:0), EC 2.3.1.41
   H+ + Malonyl-[acyl-carrier protein] + Palmitoyl-ACP (n-C16:0ACP) → 3-Oxooctadecanoyl-[acyl-carrier protein] + Acyl carrier protein + CO2  (cytosol)
   Genes: WP_092874215.1 or WP_092877239.1 or WP_092877252.1 or WP_092877379.1

29. 3-oxoacyl-[acyl-carrier-protein] reductase (n-C18:0), EC 1.1.1.100
   3-Oxooctadecanoyl-[acyl-carrier protein] + H+ + NADPH ⇌ (R)-3-Hydroxyoctadecanoyl-[acyl-carrier protein] + NADP+  (cytosol)
   Genes: WP_092874210.1 or WP_092876946.1 or WP_092876972.1

30. 3-hydroxyacyl-[acyl-carrier-protein] dehydratase (n-C18:0), EC 4.2.1.61
   (R)-3-Hydroxyoctadecanoyl-[acyl-carrier protein] → H2O + Trans-octadec-2-enoyl-[acyl-carrier protein]  (cytosol)
   Genes: WP_092874034.1 or WP_092876234.1

31. Enoyl-[acyl-carrier-protein] reductase (NADH) (n-C18:0), EC 1.3.1.9
   H+ + NADH + Trans-octadec-2-enoyl-[acyl-carrier protein] → NAD+ + Octadecanoyl-ACP (n-C18:0ACP)  (cytosol)
   Genes: WP_092874726.1

32. Enoyl-[acyl-carrier-protein] reductase (NADPH) (n-C18:0), EC 1.3.1.10
   H+ + NADPH + Trans-octadec-2-enoyl-[acyl-carrier protein] → NADP+ + Octadecanoyl-ACP (n-C18:0ACP)  (cytosol)
   Genes: WP_092874726.1

33. Acyl-[acyl-carrier-protein] synthetase (n-C14:0), EC 6.2.1.20
   Acyl carrier protein + ATP + Tetradecanoate (n-C14:0) → AMP + Myristoyl-ACP (n-C14:0ACP) + Diphosphate  (cytosol)
   Genes: WP_092875728.1 or (WP_092874212.1 and WP_092875728.1)

34. Fatty-acyl-ACP hydrolase, EC 3.1.2.14
   H2O + Myristoyl-ACP (n-C14:0ACP) → Acyl carrier protein + H+ + Tetradecanoate (n-C14:0)  (cytosol)
   Genes: WP_092877906.1

35. Acyl-[acyl-carrier-protein] synthetase  (n-C14:1), EC 6.2.1.20
   Acyl carrier protein + ATP + Tetradecenoate (n-C14:1) → AMP + Diphosphate + Cis-tetradec-7-enoyl-[acyl-carrier protein] (n-C14:1)  (cytosol)
   Genes: WP_092875728.1 or (WP_092874212.1 and WP_092875728.1)

36. 3-oxoacyl-[acyl-carrier-protein] synthase (n-C16:1), EC 2.3.1.41
   H+ + Malonyl-[acyl-carrier protein] + Cis-tetradec-7-enoyl-[acyl-carrier protein] (n-C14:1) → 3-oxo-cis-palm-9-eoyl-[acyl-carrier protein] + Acyl carrier protein + CO2  (cytosol)
   Genes: WP_092877239.1 or WP_092877252.1 or WP_092877379.1

37. 3-oxoacyl-[acyl-carrier-protein] reductase (n-C16:1), EC 1.1.1.100
   3-oxo-cis-palm-9-eoyl-[acyl-carrier protein] + H+ + NADPH → (R)-3-hydroxy-cis-palm-9-eoyl-[acyl-carrier protein] + NADP+  (cytosol)
   Genes: WP_092874210.1 or WP_092876946.1 or WP_092876972.1

38. 3-hydroxyacyl-[acyl-carrier-protein] dehydratase (n-C16:1), EC 4.2.1.61
   (R)-3-hydroxy-cis-palm-9-eoyl-[acyl-carrier protein] → H2O + Trans-3-cis-9-palmitoleoyl-[acyl-carrier protein]  (cytosol)
   Genes: WP_092874034.1 or WP_092876234.1

39. Enoyl-[acyl-carrier-protein] reductase (NADH) (n-C16:1), EC 1.3.1.9
   H+ + NADH + Trans-3-cis-9-palmitoleoyl-[acyl-carrier protein] → Cis-hexadec-9-enoyl-[acyl-carrier protein] (n-C16:1) + NAD+  (cytosol)
   Genes: WP_092874726.1

40. 3-oxoacyl-[acyl-carrier-protein] synthase (n-C18:1), EC 2.3.1.179
   H+ + Cis-hexadec-9-enoyl-[acyl-carrier protein] (n-C16:1) + Malonyl-[acyl-carrier protein] → 3-oxo-cis-vacc-11-enoyl-[acyl-carrier protein] + Acyl carrier protein + CO2  (cytosol)
   Genes: WP_092874215.1 or WP_092877239.1 or WP_092877252.1

41. 3-oxoacyl-[acyl-carrier-protein] reductase (n-C18:1), EC 1.1.1.100
   3-oxo-cis-vacc-11-enoyl-[acyl-carrier protein] + H+ + NADPH → (R)-3-hydroxy-cis-vacc-11-enoyl-[acyl-carrier protein] + NADP+  (cytosol)
   Genes: WP_092874210.1 or WP_092876946.1 or WP_092876972.1

42. 3-hydroxyacyl-[acyl-carrier-protein] dehydratase (n-C18:1), EC 4.2.1.61
   (R)-3-hydroxy-cis-vacc-11-enoyl-[acyl-carrier protein] → H2O + Trans-3-cis-11-vacceoyl-[acyl-carrier protein]  (cytosol)
   Genes: WP_092874034.1 or WP_092876234.1

43. Enoyl-[acyl-carrier-protein] reductase (NADH) (n-C18:1), EC 1.3.1.9
   H+ + NADH + Trans-3-cis-11-vacceoyl-[acyl-carrier protein] → NAD+ + Cis-octadec-11-enoyl-[acyl-carrier protein] (n-C18:1)  (cytosol)
   Genes: WP_092874726.1

44. Enoyl-[acyl-carrier-protein] reductase (NADPH) (n-C18:1), EC 1.3.1.10
   H+ + NADPH + Trans-3-cis-11-vacceoyl-[acyl-carrier protein] → NADP+ + Cis-octadec-11-enoyl-[acyl-carrier protein] (n-C18:1)  (cytosol)
   Genes: WP_092874726.1

45. Acyl-[acyl-carrier-protein] synthetase  (n-C16:0), EC 6.2.1.20
   Acyl carrier protein + ATP + Hexadecanoate (n-C16:0) → AMP + Palmitoyl-ACP (n-C16:0ACP) + Diphosphate  (cytosol)
   Genes: WP_092875728.1 or (WP_092874212.1 and WP_092875728.1)

46. Fatty-acyl-ACP hydrolase, EC 3.1.2.14
   H2O + Palmitoyl-ACP (n-C16:0ACP) → Acyl carrier protein + H+ + Hexadecanoate (n-C16:0)  (cytosol)
   Genes: WP_092877906.1

47. Acyl-[acyl-carrier-protein] synthetase  (n-C16:1)
   Acyl carrier protein + ATP + Hexadecenoate (n-C16:1) → AMP + Cis-hexadec-9-enoyl-[acyl-carrier protein] (n-C16:1) + Diphosphate  (cytosol)
   Genes: WP_092875728.1 or (WP_092874212.1 and WP_092875728.1)

48. Fatty-acyl-ACP hydrolase, EC 3.1.2.14
   H2O + Cis-hexadec-9-enoyl-[acyl-carrier protein] (n-C16:1) → Acyl carrier protein + H+ + Hexadecenoate (n-C16:1)  (cytosol)
   Genes: WP_092877906.1

49. Acyl-[acyl-carrier-protein] synthetase  (n-C18:1)
   Acyl carrier protein + ATP + Octadecenoate (n-C18:1) → AMP + Cis-octadec-11-enoyl-[acyl-carrier protein] (n-C18:1) + Diphosphate  (cytosol)
   Genes: WP_092875728.1 or (WP_092874212.1 and WP_092875728.1)

50. Acyl-[acyl-carrier-protein] synthetase  (n-C18:0), EC 6.2.1.20
   Acyl carrier protein + ATP + Octadecanoate (n-C18:0) → AMP + Octadecanoyl-ACP (n-C18:0ACP) + Diphosphate  (cytosol)
   Genes: WP_092874212.1 and WP_092875728.1

51. Acyl-[acyl-carrier-protein] synthetase  (n-C12:0), EC 6.2.1.
   Acyl carrier protein + ATP + Dodecanoate (n-C12:0) → AMP + Dodecanoyl-ACP (n-C12:0ACP) + Diphosphate  (cytosol)
   Genes: WP_092874212.1 and WP_092875728.1

52. Fatty-acyl-ACP hydrolase, EC 3.1.2.21
   Dodecanoyl-ACP (n-C12:0ACP) + H2O → Acyl carrier protein + Dodecanoate (n-C12:0) + H+  (cytosol)
   Genes: WP_092877906.1

53. Acyl-[acyl-carrier-protein] synthetase  (n-C10:0), EC 6.2.1.20
   Acyl carrier protein + ATP + Decanoate (n-C10:0) → AMP + Decanoyl-ACP (n-C10:0ACP) + Diphosphate  (cytosol)
   Genes: WP_092874212.1 and WP_092875728.1

54. Fatty-acyl-ACP hydrolase, EC 3.1.2.21
   Decanoyl-ACP (n-C10:0ACP) + H2O → Acyl carrier protein + Decanoate (n-C10:0) + H+  (cytosol)
   Genes: WP_092877906.1

55. Acyl-[acyl-carrier-protein] synthetase  (n-C8:0), EC 6.2.1.
   Acyl carrier protein + ATP + Octanoate (n-C8:0) → AMP + Octanoyl-ACP (n-C8:0ACP) + Diphosphate  (cytosol)
   Genes: WP_092874212.1 and WP_092875728.1

56. Fatty-acyl-ACP hydrolase, EC 3.1.2.21
   H2O + Octanoyl-ACP (n-C8:0ACP) → Acyl carrier protein + H+ + Octanoate (n-C8:0)  (cytosol)
   Genes: WP_092877906.1

57. Enoyl-[acyl-carrier-protein] reductase (NADPH) (n-C16:1), EC 1.3.1.10
   H+ + NADPH + Trans-3-cis-9-palmitoleoyl-[acyl-carrier protein] → Cis-hexadec-9-enoyl-[acyl-carrier protein] (n-C16:1) + NADP+  (cytosol)
   Genes: WP_092874726.1

58. Fatty-acyl-ACP hydrolase, EC 3.1.2.14
   H2O + Cis-tetradec-7-enoyl-[acyl-carrier protein] (n-C14:1) → Acyl carrier protein + H+ + Tetradecenoate (n-C14:1)  (cytosol)
   Genes: WP_092877906.1

59. Enoyl-[acyl-carrier-protein] reductase (NADPH) (n-C16:0), EC 1.3.1.10
   H+ + NADPH + Trans-Hexadec-2-enoyl-[acyl-carrier protein] → NADP+ + Palmitoyl-ACP (n-C16:0ACP)  (cytosol)
   Genes: WP_092874726.1

60. Enoyl-[acyl-carrier-protein] reductase (NADPH) (n-C14:0), EC 2.3.1.86
   H+ + NADPH + Trans-Tetradec-2-enoyl-[acyl-carrier protein] → Myristoyl-ACP (n-C14:0ACP) + NADP+  (cytosol)
   Genes: WP_092874726.1

61. Enoyl-[acyl-carrier-protein] reductase (NADPH) (n-C12:0), EC 2.3.1.86
   H+ + NADPH + Trans-Dodec-2-enoyl-[acyl-carrier protein] → Dodecanoyl-ACP (n-C12:0ACP) + NADP+  (cytosol)
   Genes: WP_092874726.1

62. Enoyl-[acyl-carrier-protein] reductase (NADPH) (n-C10:0), EC 2.3.1.86
   H+ + NADPH + Trans-Dec-2-enoyl-[acyl-carrier protein] → Decanoyl-ACP (n-C10:0ACP) + NADP+  (cytosol)
   Genes: WP_092874726.1

63. Trans-2-decenoyl-ACP isomerase
   Trans-Dec-2-enoyl-[acyl-carrier protein] ⇌ Cis-dec-3-enoyl-[acyl-carrier protein] (n-C10:1)  (cytosol)
   Genes: WP_092874034.1

64. 3-oxoacyl-[acyl-carrier-protein] synthase (n-C12:1), EC 2.3.1.41
   Cis-dec-3-enoyl-[acyl-carrier protein] (n-C10:1) + H+ + Malonyl-[acyl-carrier protein] → 3-oxo-cis-dodec-5-enoyl-[acyl-carrier protein] + Acyl carrier protein + CO2  (cytosol)
   Genes: WP_092877239.1 or WP_092877252.1 or WP_092877379.1

65. 3-oxoacyl-[acyl-carrier-protein] reductase (n-C12:1), EC 1.1.1.100
   3-oxo-cis-dodec-5-enoyl-[acyl-carrier protein] + H+ + NADPH → (R)-3-hydroxy-cis-dodec-5-enoyl-[acyl-carrier protein] + NADP+  (cytosol)
   Genes: WP_092874210.1 or WP_092876946.1 or WP_092876972.1

66. 3-hydroxyacyl-[acyl-carrier-protein] dehydratase (n-C12:1), EC 4.2.1.61
   (R)-3-hydroxy-cis-dodec-5-enoyl-[acyl-carrier protein] → H2O + Trans-3-cis-5-dodecenoyl-[acyl-carrier protein]  (cytosol)
   Genes: WP_092874034.1 or WP_092876234.1

67. Enoyl-[acyl-carrier-protein] reductase (NADH) (n-C12:1), EC 1.3.1.9
   H+ + NADH + Trans-3-cis-5-dodecenoyl-[acyl-carrier protein] → Cis-dodec-5-enoyl-[acyl-carrier protein] (n-C12:1) + NAD+  (cytosol)
   Genes: WP_092874726.1

68. 3-oxoacyl-[acyl-carrier-protein] synthase (n-C14:1), EC 2.3.1.41
   Cis-dodec-5-enoyl-[acyl-carrier protein] (n-C12:1) + H+ + Malonyl-[acyl-carrier protein] → 3-oxo-cis-myristol-7-eoyl-[acyl-carrier protein] + Acyl carrier protein + CO2  (cytosol)
   Genes: WP_092877239.1 or WP_092877252.1 or WP_092877379.1

69. 3-oxoacyl-[acyl-carrier-protein] reductase (n-C14:1), EC 1.1.1.100
   3-oxo-cis-myristol-7-eoyl-[acyl-carrier protein] + H+ + NADPH → (R)-3-hydroxy-cis-myristol-7-eoyl-[acyl-carrier protein] + NADP+  (cytosol)
   Genes: WP_092874210.1 or WP_092876946.1 or WP_092876972.1

70. 3-hydroxyacyl-[acyl-carrier-protein] dehydratase (n-C14:1), EC 4.2.1.61
   (R)-3-hydroxy-cis-myristol-7-eoyl-[acyl-carrier protein] → H2O + Trans-3-cis-7-myristoleoyl-[acyl-carrier protein]  (cytosol)
   Genes: WP_092874034.1 or WP_092876234.1

71. Enoyl-[acyl-carrier-protein] reductase (NADH) (n-C14:1), EC 1.3.1.9
   H+ + NADH + Trans-3-cis-7-myristoleoyl-[acyl-carrier protein] → NAD+ + Cis-tetradec-7-enoyl-[acyl-carrier protein] (n-C14:1)  (cytosol)
   Genes: WP_092874726.1

72. Enoyl-[acyl-carrier-protein] reductase (NADPH) (n-C14:1), EC 1.3.1.10
   H+ + NADPH + Trans-3-cis-7-myristoleoyl-[acyl-carrier protein] → NADP+ + Cis-tetradec-7-enoyl-[acyl-carrier protein] (n-C14:1)  (cytosol)
   Genes: WP_092874726.1

73. Enoyl-[acyl-carrier-protein] reductase (NADPH) (n-C12:1), EC 1.3.1.10
   H+ + NADPH + Trans-3-cis-5-dodecenoyl-[acyl-carrier protein] → Cis-dodec-5-enoyl-[acyl-carrier protein] (n-C12:1) + NADP+  (cytosol)
   Genes: WP_092874726.1

74. Enoyl-[acyl-carrier-protein] reductase (NADPH) (n-C8:0), EC 2.3.1.86
   H+ + NADPH + Trans-Oct-2-enoyl-[acyl-carrier protein] → NADP+ + Octanoyl-ACP (n-C8:0ACP)  (cytosol)
   Genes: WP_092874726.1

75. Enoyl-[acyl-carrier-protein] reductase (NADPH) (n-C6:0), EC 2.3.1.86
   H+ + NADPH + Trans-Hex-2-enoyl-[acyl-carrier protein] → Hexanoyl-ACP (n-C6:0ACP) + NADP+  (cytosol)
   Genes: WP_092874726.1

76. Enoyl-[acyl-carrier-protein] reductase (NADPH) (n-C4:0), EC 2.3.1.86
   But-2-enoyl-[acyl-carrier protein] + H+ + NADPH → Butyryl-ACP (n-C4:0ACP) + NADP+  (cytosol)
   Genes: WP_092874726.1

77. D-alanine-D-alanine ligase (reversible), EC 6.3.2.4
   2 D-Alanine + ATP ⇌ ADP + D-Alanyl-D-alanine + H+ + Phosphate  (cytosol)
   Genes: WP_092876389.1

78. UDP-N-acetylmuramoyl-L-alanyl-D-glutamyl-meso-2,6-diaminopimeloyl-D-alanyl-D-alanine synthetase, EC 6.3.2.10
   D-Alanyl-D-alanine + ATP + UDP-N-acetylmuramoyl-L-alanyl-D-gamma-glutamyl-meso-2,6-diaminopimelate → ADP + H+ + Phosphate + UDP-N-acetylmuramoyl-L-alanyl-D-glutamyl-meso-2,6-diaminopimeloyl-D-alanyl-D-alanine  (cytosol)
   Genes: WP_092876399.1

79. Phospho-N-acetylmuramoyl-pentapeptide-transferase (meso-2,6-diaminopimelate), EC 2.7.8.13
   Undecaprenyl phosphate + UDP-N-acetylmuramoyl-L-alanyl-D-glutamyl-meso-2,6-diaminopimeloyl-D-alanyl-D-alanine → Undecaprenyl-diphospho-N-acetylmuramoyl-L-alanyl-D-glutamyl-meso-2,6-diaminopimeloyl-D-alanyl-D-alanine + UMP  (cytosol)
   Genes: WP_092876397.1

80. UDP-N-acetylglucosamine-N-acetylmuramyl-(pentapeptide)pyrophosphoryl-undecaprenol N-acetylglucosamine transferase, EC 2.4.1.227
   UDP-N-acetyl-D-glucosamine + Undecaprenyl-diphospho-N-acetylmuramoyl-L-alanyl-D-glutamyl-meso-2,6-diaminopimeloyl-D-alanyl-D-alanine → H+ + Undecaprenyl-diphospho-N-acetylmuramoyl-(N-acetylglucosamine)-L-ala-D-glu-meso-2,6-diaminopimeloyl-D-ala-D-ala + UDP  (cytosol)
   Genes: WP_092876393.1

81. Ethanolamine ammonia-lyase, EC 4.3.1.7
   Ethanolamine → Acetaldehyde + Ammonium  (cytosol)

82. Fatty-acid-CoA ligase (decanoate transport via vectoral Co-A coupling)
   ATP [cytosol] + CoA [cytosol] + Decanoate (n-C10:0) [periplasm] + H+ [periplasm] → AMP [cytosol] + Decanoyl-CoA (n-C10:0CoA) [cytosol] + H+ [cytosol] + Diphosphate [cytosol]
   Genes: WP_092878458.1

83. Fatty-acid-CoA thioesterase (decanoate), EC 3.1.2.2
   Decanoyl-CoA (n-C10:0CoA) + H2O → CoA + Decanoate (n-C10:0) + H+  (cytosol)
   Genes: WP_092877818.1

84. Fatty-acid-CoA ligase (dodecanoate transport via vectoral Co-A coupling)
   ATP [cytosol] + CoA [cytosol] + Dodecanoate (n-C12:0) [periplasm] + H+ [periplasm] → AMP [cytosol] + Dodecanoyl-CoA (n-C12:0CoA) [cytosol] + H+ [cytosol] + Diphosphate [cytosol]
   Genes: WP_092878458.1

85. Fatty-acid-CoA thioesterase (dodecanoate), EC 3.1.2.2
   Dodecanoyl-CoA (n-C12:0CoA) + H2O → CoA + Dodecanoate (n-C12:0) + H+  (cytosol)
   Genes: WP_092877818.1

86. Fatty-acid-CoA ligase (tetradecanoate transport via vectoral Co-A coupling)
   ATP [cytosol] + CoA [cytosol] + H+ [periplasm] + Tetradecanoate (n-C14:0) [periplasm] → AMP [cytosol] + H+ [cytosol] + Diphosphate [cytosol] + Tetradecanoyl-CoA (n-C14:0CoA) [cytosol]
   Genes: WP_092878458.1

87. Fatty-acid-CoA thioesterase (tetradecanoate), EC 3.1.2.2
   H2O + Tetradecanoyl-CoA (n-C14:0CoA) → CoA + H+ + Tetradecanoate (n-C14:0)  (cytosol)
   Genes: WP_092874628.1 or WP_092877818.1

88. Fatty-acid-CoA ligase (tetradecenoate transport via vectoral Co-A coupling)
   ATP [cytosol] + CoA [cytosol] + H+ [periplasm] + Tetradecenoate (n-C14:1) [periplasm] → AMP [cytosol] + H+ [cytosol] + Diphosphate [cytosol] + Tetradecenoyl-CoA (n-C14:1CoA) [cytosol]
   Genes: WP_092878458.1

89. Fatty-acid-CoA thioesterase (tetradecenoate)
   H2O + Tetradecenoyl-CoA (n-C14:1CoA) → CoA + H+ + Tetradecenoate (n-C14:1)  (cytosol)
   Genes: WP_092877818.1

90. Fatty-acid-CoA ligase (hexadecanoate transport via vectoral Co-A coupling)
   ATP [cytosol] + CoA [cytosol] + H+ [periplasm] + Hexadecanoate (n-C16:0) [periplasm] → AMP [cytosol] + H+ [cytosol] + Palmitoyl-CoA (n-C16:0CoA) [cytosol] + Diphosphate [cytosol]
   Genes: WP_092878458.1

91. Fatty-acid-CoA thioesterase (hexadecanoate), EC 3.1.2.22
   H2O + Palmitoyl-CoA (n-C16:0CoA) → CoA + H+ + Hexadecanoate (n-C16:0)  (cytosol)
   Genes: WP_092874628.1 or WP_092877818.1

92. Fatty-acid-CoA ligase (hexadecenoate transport via vectoral Co-A coupling)
   ATP [cytosol] + CoA [cytosol] + H+ [periplasm] + Hexadecenoate (n-C16:1) [periplasm] → AMP [cytosol] + H+ [cytosol] + Hexadecenoyl-CoA (n-C16:1CoA) [cytosol] + Diphosphate [cytosol]
   Genes: WP_092878458.1

93. Fatty-acid-CoA thioesterase (hexadecenoate)
   H2O + Hexadecenoyl-CoA (n-C16:1CoA) → CoA + H+ + Hexadecenoate (n-C16:1)  (cytosol)
   Genes: WP_092874628.1 or WP_092877818.1

94. Fatty-acid-CoA ligase (octadecanoate transport via vectoral Co-A coupling)
   ATP [cytosol] + CoA [cytosol] + H+ [periplasm] + Octadecanoate (n-C18:0) [periplasm] → AMP [cytosol] + H+ [cytosol] + Diphosphate [cytosol] + Stearoyl-CoA (n-C18:0CoA) [cytosol]
   Genes: WP_092878458.1

95. Fatty-acid-CoA thioesterase (octadecanoate), EC 3.1.2.2
   H2O + Stearoyl-CoA (n-C18:0CoA) → CoA + H+ + Octadecanoate (n-C18:0)  (cytosol)
   Genes: WP_092877818.1

96. Fatty-acid-CoA ligase (octadecenoate transport via vectoral Co-A coupling)
   ATP [cytosol] + CoA [cytosol] + H+ [periplasm] + Octadecenoate (n-C18:1) [periplasm] → AMP [cytosol] + H+ [cytosol] + Octadecenoyl-CoA (n-C18:1CoA) [cytosol] + Diphosphate [cytosol]
   Genes: WP_092878458.1

97. Fatty-acid-CoA thioesterase (octadecenoate)
   H2O + Octadecenoyl-CoA (n-C18:1CoA) → CoA + H+ + Octadecenoate (n-C18:1)  (cytosol)
   Genes: WP_092877818.1

98. Fatty-acid-CoA ligase (hexanoate transport via vectoral Co-A coupling)
   ATP [cytosol] + CoA [cytosol] + H+ [periplasm] + Hexanoate (n-C6:0) [periplasm] → AMP [cytosol] + H+ [cytosol] + Hexanoyl-CoA (n-C6:0CoA) [cytosol] + Diphosphate [cytosol]
   Genes: WP_092878458.1

99. Fatty-acid-CoA thioesterase (hexanoate)
   H2O + Hexanoyl-CoA (n-C6:0CoA) → CoA + H+ + Hexanoate (n-C6:0)  (cytosol)
   Genes: WP_092877818.1

100. Fatty-acid-CoA ligase (octanoate transport via vectoral Co-A coupling)
   ATP [cytosol] + CoA [cytosol] + H+ [periplasm] + Octanoate (n-C8:0) [periplasm] → AMP [cytosol] + H+ [cytosol] + Octanoyl-CoA (n-C8:0CoA) [cytosol] + Diphosphate [cytosol]
   Genes: WP_092878458.1

101. Fatty-acid-CoA thioesterase (octanoate)
   H2O + Octanoyl-CoA (n-C8:0CoA) → CoA + H+ + Octanoate (n-C8:0)  (cytosol)
   Genes: WP_092877818.1

102. Glucosamine-1-phosphate N-acetyltransferase, EC 2.3.1.157
   Acetyl-CoA + D-Glucosamine 1-phosphate → N-Acetyl-D-glucosamine 1-phosphate + CoA + H+  (cytosol)
   Genes: WP_092878897.1

103. UDP-N-acetylglucosamine diphosphorylase, EC 2.7.7.23
   N-Acetyl-D-glucosamine 1-phosphate + H+ + UTP → Diphosphate + UDP-N-acetyl-D-glucosamine  (cytosol)
   Genes: WP_092878897.1

104. UDP-N-acetylglucosamine:undecaprenylphosphate N-acetylglucosamine -1-phosphate transferase
   UDP-N-acetyl-D-glucosamine + Undecaprenyl phosphate → UMP + Undecaprenyl diphospho N-acetyl-glucosamine  (cytosol)
   Genes: WP_092878727.1

105. UDP-N-acetyl-D-mannosaminuronic acid transferase, EC 2.4.1.180
   UDP-N-acetyl-D-mannosaminouronate + Undecaprenyl diphospho N-acetyl-glucosamine → H+ + UDP + Undecaprenyl-diphospho-N-acetylglucosamine-N-acetylmannosaminuronate  (cytosol)
   Genes: WP_092878709.1

106. DTDP-N-4-acetamido-4,6-dideoxy-D-galactose transferase, EC 2.4.1.325
   DTDP-4-acetamido-4,6-dideoxy-D-galactose + Undecaprenyl-diphospho-N-acetylglucosamine-N-acetylmannosaminuronate → DTDP + H+ + Undecaprenyl-diphospho N-acetylglucosamine-N-acetylmannosaminuronate-N-acetamido-4,6-dideoxy-D-galactose  (cytosol)
   Genes: WP_092878711.1 or WP_092878713.1

107. UDP-N-acetylglucosamine 2-epimerase, EC 5.1.3.14
   UDP-N-acetyl-D-glucosamine ⇌ UDP-N-acetyl-D-mannosamine  (cytosol)
   Genes: WP_092878723.1

108. UDP-N-acetyl-D-mannosamine oxidoreductase, EC 1.1.1.336
   H2O + 2 NAD+ + UDP-N-acetyl-D-mannosamine → 3 H+ + 2 NADH + UDP-N-acetyl-D-mannosaminouronate  (cytosol)
   Genes: WP_092878721.1

109. UDP-N-acetylglucosamine 1-carboxyvinyltransferase, EC 2.5.1.7
   Phosphoenolpyruvate + UDP-N-acetyl-D-glucosamine → Phosphate + UDP-N-acetyl-3-O-(1-carboxyvinyl)-D-glucosamine  (cytosol)
   Genes: WP_092877106.1

110. UDP-N-acetylenolpyruvoylglucosamine reductase, EC 1.3.1.98
   H+ + NADPH + UDP-N-acetyl-3-O-(1-carboxyvinyl)-D-glucosamine → NADP+ + UDP-N-acetylmuramate  (cytosol)
   Genes: WP_092880300.1

111. UDP-N-acetylmuramoyl-L-alanine synthetase, EC 6.3.2.8
   L-Alanine + ATP + UDP-N-acetylmuramate → ADP + H+ + Phosphate + UDP-N-acetylmuramoyl-L-alanine  (cytosol)
   Genes: WP_092876391.1

112. UDP-N-acetylmuramoyl-L-alanyl-D-glutamate synthetase, EC 6.3.2.9
   ATP + D-Glutamate + UDP-N-acetylmuramoyl-L-alanine → ADP + H+ + Phosphate + UDP-N-acetylmuramoyl-L-alanyl-D-glutamate  (cytosol)
   Genes: WP_092876395.1

113. UDP-N-acetylmuramoyl-L-alanyl-D-glutamyl-meso-2,6-diaminopimelate synthetase, EC 6.3.2.13
   Meso-2,6-Diaminoheptanedioate + ATP + UDP-N-acetylmuramoyl-L-alanyl-D-glutamate → ADP + H+ + Phosphate + UDP-N-acetylmuramoyl-L-alanyl-D-gamma-glutamyl-meso-2,6-diaminopimelate  (cytosol)
   Genes: WP_092876401.1

114. Glucose-1-phosphate thymidylyltransferase, EC 2.7.7.24
   DTTP + D-Glucose 1-phosphate + H+ → DTDPglucose + Diphosphate  (cytosol)
   Genes: WP_092877591.1 or WP_092879332.1

115. DTDPglucose 4,6-dehydratase, EC 4.2.1.46
   DTDPglucose → DTDP-4-dehydro-6-deoxy-D-glucose + H2O  (cytosol)
   Genes: WP_092877589.1 or WP_092877615.1 or WP_092879333.1

116. DTDP-4-amino-4,6-dideoxy-D-glucose transaminase, EC 2.6.1.59
   DTDP-4-dehydro-6-deoxy-D-glucose + L-Glutamate → 2-Oxoglutarate + DTDP-4-amino-4,6-dideoxy-D-galactose  (cytosol)
   Genes: WP_092878717.1

117. DTDP-4-amino-4,6-dideoxy-D-glucose acetyltransferase, EC 2.3.1.210
   Acetyl-CoA + DTDP-4-amino-4,6-dideoxy-D-galactose → CoA + DTDP-4-acetamido-4,6-dideoxy-D-galactose + H+  (cytosol)
   Genes: WP_092878719.1

118. DTDP-4-dehydrorhamnose 3,5-epimerase, EC 5.1.3.13
   DTDP-4-dehydro-6-deoxy-D-glucose → DTDP-4-dehydro-6-deoxy-L-mannose  (cytosol)

119. DTDP-4-dehydrorhamnose reductase, EC 1.1.1.133
   DTDP-4-dehydro-6-deoxy-L-mannose + H+ + NADPH → DTDP-L-rhamnose + NADP+  (cytosol)

120. UTP-glucose-1-phosphate uridylyltransferase (irreversible), EC 2.7.7.9
   D-Glucose 1-phosphate + H+ + UTP → Diphosphate + UDPglucose  (cytosol)
   Genes: WP_092877583.1 or WP_092878401.1

121. UDPglucose 6-dehydrogenase, EC 1.1.1.22
   H2O + 2 NAD+ + UDPglucose → 3 H+ + 2 NADH + UDP-D-glucuronate  (cytosol)
   Genes: WP_092878399.1

122. Glutamine-fructose-6-phosphate transaminase, EC 2.6.1.16
   D-Fructose 6-phosphate + L-Glutamine → D-Glucosamine 6-phosphate + L-Glutamate  (cytosol)
   Genes: WP_092878899.1

123. Phosphoglucosamine mutase, EC 5.4.2.10
   D-Glucosamine 1-phosphate ⇌ D-Glucosamine 6-phosphate  (cytosol)
   Genes: WP_092877270.1

124. Glutamate racemase, EC 5.1.1.3
   D-Glutamate ⇌ L-Glutamate  (cytosol)
   Genes: WP_092879262.1

125. Myo-inositol 1-phosphatase, EC 3.1.3.25
   H2O + 1D-myo-Inositol 1-phosphate → Myo-Inositol + Phosphate  (cytosol)
   Genes: WP_092875976.1

126. Phospholipase A (phosphatidylglycerol)
   H2O + 0.02 Phosphatidylglycerol (Ecoli) → H+ + 0.36 Hexadecanoate (n-C16:0) + 0.07 Hexadecenoate (n-C16:1) + 0.5 Octadecenoate (n-C18:1) + 0.02 Tetradecanoate (n-C14:0) + 0.05 Tetradecenoate (n-C14:1) + 0.02 Acyl-glycerophosphoglycerol (E.coli)  (cytosol)
   Genes: WP_092878678.1

127. Lysophospholipase L (acyl-glycerophosphoglycerol)
   H2O + 0.02 Acyl-glycerophosphoglycerol (E.coli) → Glycerophosphoglycerol + H+ + 0.36 Hexadecanoate (n-C16:0) + 0.07 Hexadecenoate (n-C16:1) + 0.5 Octadecenoate (n-C18:1) + 0.02 Tetradecanoate (n-C14:0) + 0.05 Tetradecenoate (n-C14:1)  (cytosol)
   Genes: WP_092878672.1

128. Phosphlipase A (phosphatidylethanolamine)
   H2O + 0.02 Phosphatidylethanolamine (ecoli) → H+ + 0.36 Hexadecanoate (n-C16:0) + 0.07 Hexadecenoate (n-C16:1) + 0.5 Octadecenoate (n-C18:1) + 0.02 Tetradecanoate (n-C14:0) + 0.05 Tetradecenoate (n-C14:1) + 0.02 Acyl-glycerophosphoethanolamine (E.coli)  (cytosol)
   Genes: WP_092878678.1

129. Lysophospholipase L (acyl-glycerophosphoethanolamine)
   H2O + 0.02 Acyl-glycerophosphoethanolamine (E.coli) → Sn-Glycero-3-phosphoethanolamine + H+ + 0.36 Hexadecanoate (n-C16:0) + 0.07 Hexadecenoate (n-C16:1) + 0.5 Octadecenoate (n-C18:1) + 0.02 Tetradecanoate (n-C14:0) + 0.05 Tetradecenoate (n-C14:1)  (cytosol)
   Genes: WP_092878672.1

130. Undecaprenyl-diphosphatase
   H2O + Undecaprenyl diphosphate → H+ + Phosphate + Undecaprenyl phosphate  (cytosol)
   Genes: WP_092873851.1 or WP_092874693.1 or WP_092875410.1

131. Undecaprenyl phosphate 4-amino-4-deoxy L-arabinose synthase
   Undecaprenyl phosphate + Uridine 5''-diphospho-{beta}-4-deoxy-4-amino-L-arabinose → Undecaprenyl phosphate-4-amino-4-deoxy-L-arabinose + UDP  (cytosol)
   Genes: WP_092879562.1

132. Undecaprenyl-diphosphatase (periplasm)
   H2O + Undecaprenyl diphosphate → H+ + Phosphate + Undecaprenyl phosphate  (periplasm)
   Genes: WP_092873851.1 or WP_092874693.1 or WP_092875410.1

133. GDP-mannose phyrophosphatase, EC 3.6.1.21
   GDP-D-mannose + H2O → GMP + 2 H+ + D-Mannose 1-phosphate  (cytosol)
   Genes: WP_092876066.1

134. Mannose-1-phosphate guanylyltransferase (GDP), EC 2.7.7.22
   GDP + H+ + D-Mannose 1-phosphate → GDP-D-mannose + Phosphate  (cytosol)
   Genes: WP_092879329.1